# Amino acid metabolism > biosynthesis > aspartate family > aspartate-derived amino acids > isoleucine

Organism: Elaeis guineensis
Source: MapMan bin assignment (PLAZA 5.0)

Amino acid metabolism > biosynthesis > aspartate family > aspartate-derived amino acids > isoleucine > threonine reactive imine intermediate deaminase (RidA) (1):
p5.00_sc00225_p0013

Amino acid metabolism > biosynthesis > aspartate family > aspartate-derived amino acids > isoleucine > acetolactate synthase complex (3):
p5.00_sc09449_p0001, p5.00_sc00073_p0066, p5.00_sc34092_p0001

Amino acid metabolism > biosynthesis > aspartate family > aspartate-derived amino acids > isoleucine > ketol-acid reductoisomerase (3):
p5.00_sc00018_p0111 p5.00_sc00050_p0032 p5.00_sc00126_p0010

Amino acid metabolism > biosynthesis > aspartate family > aspartate-derived amino acids > isoleucine > dihydroxy-acid dehydratase (1):
- p5.00_sc00017_p0167

Amino acid metabolism > biosynthesis > aspartate family > aspartate-derived amino acids > isoleucine > valine/leucine/isoleucine aminotransferase (3):
p5.00_sc00011_p0121, p5.00_sc00011_p0122, p5.00_sc00123_p0021

Identifier: 4.1.2.2.8
Parent bin: Amino acid metabolism > biosynthesis > aspartate family > aspartate-derived amino acids
Child terms with annotated genes: Amino acid metabolism > biosynthesis > aspartate family > aspartate-derived amino acids > isoleucine > threonine reactive imine intermediate deaminase (RidA) (1); Amino acid metabolism > biosynthesis > aspartate family > aspartate-derived amino acids > isoleucine > acetolactate synthase complex (3); Amino acid metabolism > biosynthesis > aspartate family > aspartate-derived amino acids > isoleucine > ketol-acid reductoisomerase (3); Amino acid metabolism > biosynthesis > aspartate family > aspartate-derived amino acids > isoleucine > dihydroxy-acid dehydratase (1); Amino acid metabolism > biosynthesis > aspartate family > aspartate-derived amino acids > isoleucine > valine/leucine/isoleucine aminotransferase (3)
